Polypeptide chain elongation in Alteribacillus iranensis

Class: Protein biosynthesis. Proteins placed by automatic annotation (unreviewed entries).

Other members. Genes: efp (SAMN05192532_101232, A0A1I1ZGS6)
